Organism: Zafaria cholistanensis. Proteins placed by automatic annotation (unreviewed entries).

Member: aconitate hydratase (EC 4.2.1.3). Genes: NCCP1664_20140 (A0A5A7NS29)
  citrate = D-threo-isocitrate [RHEA:10336]
Member: methylisocitrate lyase (EC 4.1.3.30). Genes: prpB (NCCP1664_27950, A0A5A7NTU4)
  (2S,3R)-3-hydroxybutane-1,2,3-tricarboxylate = pyruvate + succinate [RHEA:16809]
Member: 3-isopropylmalate dehydratase (EC 4.2.1.33). Genes: leuC (NCCP1664_03990, A0A5A7NP12)
  (2R,3S)-3-isopropylmalate = (2S)-2-isopropylmalate [RHEA:32287]
Other members. Genes: NCCP1664_24050 (A0A5A7NSX4)

Pathway: propanoate degradation (organic acid metabolism) in Zafaria cholistanensis.
